Regulon: Medtr1g062940 targets
Species: Medicago truncatula
Database: PlantRegMap
Method: promoter scan with the factor's binding motif, no further support

Genes with the motif in their promoter (362):
Medtr0004s0220, Medtr0007s0250, Medtr0008s0460, Medtr0012s0240, Medtr0012s0280, Medtr0013s0230, Medtr0051s0120, Medtr0053s0030, Medtr0090s0110, Medtr0091s0050, Medtr0145s0010, Medtr0381s0030, Medtr0404s0010, Medtr0470s0010, Medtr1g012020, Medtr1g015673, Medtr1g015680, Medtr1g019770, Medtr1g022980, Medtr1g024005, Medtr1g030660, Medtr1g032120, Medtr1g037540, Medtr1g039435, Medtr1g045440,
Medtr1g045510, Medtr1g045560, Medtr1g046510, Medtr1g047610, Medtr1g052880, Medtr1g062850, Medtr1g063060, Medtr1g069900, Medtr1g069905, Medtr1g071270, Medtr1g078460, Medtr1g079460, Medtr1g079950, Medtr1g081640, Medtr1g090780, Medtr1g093115, Medtr1g094130, Medtr1g094160, Medtr1g095390, Medtr1g101120, Medtr1g101400, Medtr1g103070, Medtr1g103820, Medtr1g104540, Medtr1g106860,
Medtr1g109310, Medtr1g112080, Medtr1g114570, Medtr1g114580, Medtr1g115470, Medtr1g115920, Medtr2g005690, Medtr2g007500, Medtr2g011600, Medtr2g014030, Medtr2g019740, Medtr2g022320, Medtr2g022330, Medtr2g023380, Medtr2g025540, Medtr2g027870, Medtr2g028190, Medtr2g030390, Medtr2g030510, Medtr2g036350, Medtr2g036820, Medtr2g037140, Medtr2g037150, Medtr2g039250, Medtr2g041400,
Medtr2g041670, Medtr2g041680, Medtr2g048175, Medtr2g062410, Medtr2g068950, Medtr2g070070, Medtr2g072340, Medtr2g072380, Medtr2g072860, Medtr2g072980, Medtr2g073020, Medtr2g077970, Medtr2g077980, Medtr2g080050, Medtr2g081500, Medtr2g088040, Medtr2g089885, Medtr2g089895, Medtr2g094650, Medtr2g096460, Medtr2g096970, Medtr2g099630, Medtr2g101610, Medtr2g103140, Medtr2g103730,
Medtr2g103870, Medtr2g105360, Medtr3g005520, Medtr3g006860, Medtr3g007250, Medtr3g008080, Medtr3g008250, Medtr3g008960, Medtr3g009140, Medtr3g015185, Medtr3g015377, Medtr3g021205, Medtr3g031500, Medtr3g032260, Medtr3g035410, Medtr3g036120, Medtr3g045850, Medtr3g053110, Medtr3g053410, Medtr3g055120, Medtr3g055400, Medtr3g055420, Medtr3g060850, Medtr3g064310, Medtr3g065480,
Medtr3g065790, Medtr3g067825, Medtr3g068180, Medtr3g068215, Medtr3g070490, Medtr3g070560, Medtr3g075000, Medtr3g078170, Medtr3g080830, Medtr3g080890, Medtr3g080900, Medtr3g085480, Medtr3g088525, Medtr3g093440, Medtr3g096500, Medtr3g096830, Medtr3g101350, Medtr3g102340, Medtr3g102890, Medtr3g104280, Medtr3g108300, Medtr3g108610, Medtr3g109948, Medtr3g110058, Medtr3g110595,
Medtr3g110900, Medtr3g112030, Medtr3g112040, Medtr3g114150, Medtr3g116310, Medtr3g117015, Medtr3g118150, Medtr3g452950, Medtr3g455960, Medtr3g463540, Medtr3g463920, Medtr3g467560, Medtr3g498815, Medtr4g007290, Medtr4g010180, Medtr4g014840, Medtr4g019790, Medtr4g024700, Medtr4g028680, Medtr4g029130, Medtr4g029630, Medtr4g030900, Medtr4g045673, Medtr4g053195, Medtr4g054275,
Medtr4g057550, Medtr4g069750, Medtr4g070140, Medtr4g070180, Medtr4g070270, Medtr4g073010, Medtr4g075200, Medtr4g075210, Medtr4g075230, Medtr4g075590, Medtr4g081110, Medtr4g085790, Medtr4g087460, Medtr4g087590, Medtr4g088400, Medtr4g088490, Medtr4g094378, Medtr4g095000, Medtr4g095500, Medtr4g097810, Medtr4g098590, Medtr4g098970, Medtr4g103760, Medtr4g106710, Medtr4g106720,
Medtr4g113970, Medtr4g114870, Medtr4g116110, Medtr4g119070, Medtr4g119920, Medtr4g124580, Medtr4g132250, Medtr5g015670, Medtr5g017050, Medtr5g018510, Medtr5g019880, Medtr5g020320, Medtr5g026500, Medtr5g034470, Medtr5g034580, Medtr5g035540, Medtr5g037230, Medtr5g037900, Medtr5g040070, Medtr5g041910, Medtr5g041930, Medtr5g043630, Medtr5g043800, Medtr5g045330, Medtr5g045630,
Medtr5g048315, Medtr5g053225, Medtr5g053380, Medtr5g054800, Medtr5g060700, Medtr5g064950, Medtr5g068460, Medtr5g070160, Medtr5g073260, Medtr5g078170, Medtr5g079490, Medtr5g080660, Medtr5g081960, Medtr5g082660, Medtr5g082910, Medtr5g083650, Medtr5g084670, Medtr5g085390, Medtr5g087840, Medtr5g089690, Medtr5g090700, Medtr5g091490, Medtr5g093130, Medtr5g093140, Medtr5g094375,
Medtr5g094440, Medtr5g095375, Medtr5g095700, Medtr6g004210, Medtr6g005480, Medtr6g005820, Medtr6g007913, Medtr6g008210, Medtr6g009420, Medtr6g012640, Medtr6g016780, Medtr6g021840, Medtr6g022560, Medtr6g034410, Medtr6g045010, Medtr6g052035, Medtr6g055200, Medtr6g059650, Medtr6g060550, Medtr6g069440, Medtr6g076030, Medtr6g077740, Medtr6g078790, Medtr6g082550, Medtr6g088150,
Medtr6g088320, Medtr7g007310, Medtr7g013160, Medtr7g015350, Medtr7g018670, Medtr7g020840, Medtr7g022470, Medtr7g023060, Medtr7g023740, Medtr7g026800, Medtr7g026830, Medtr7g033705, Medtr7g045300, Medtr7g045860, Medtr7g055630, Medtr7g056110, Medtr7g056650, Medtr7g057390, Medtr7g062920, Medtr7g064130, Medtr7g065200, Medtr7g065615, Medtr7g068330, Medtr7g078200, Medtr7g078860,
Medtr7g078990, Medtr7g082720, Medtr7g083820, Medtr7g083980, Medtr7g084030, Medtr7g086660, Medtr7g089970, Medtr7g090680, Medtr7g093160, Medtr7g095600, Medtr7g096850, Medtr7g098700, Medtr7g098860, Medtr7g100110, Medtr7g100342, Medtr7g100530, Medtr7g105950, Medtr7g106100, Medtr7g107040, Medtr7g111000, Medtr7g111230, Medtr7g113050, Medtr7g117980, Medtr7g405710, Medtr8g008660,
Medtr8g009090, Medtr8g009300, Medtr8g009870, Medtr8g011230, Medtr8g014030, Medtr8g014980, Medtr8g015860, Medtr8g019020, Medtr8g026990, Medtr8g027905, Medtr8g028285, Medtr8g031870, Medtr8g031940, Medtr8g033250, Medtr8g036660, Medtr8g037270, Medtr8g044220, Medtr8g045705, Medtr8g059385, Medtr8g059570, Medtr8g059750, Medtr8g061960, Medtr8g066860, Medtr8g069470, Medtr8g070660,
Medtr8g070770, Medtr8g075090, Medtr8g080680, Medtr8g087700, Medtr8g090295, Medtr8g091360, Medtr8g096410, Medtr8g097200, Medtr8g107060, Medtr8g461720, Medtr8g464480, Medtr8g468980
